Selenocompound metabolism - Nomia melanderi (Alkali bee)
KEGG pathway nmea00450
Organism: Nomia melanderi (Alkali bee) (Eukaryotes > Animals > Insects > Hymenoptera)
Derived from the reference map by orthology, which does not show that the pathway is active here.
Class: Metabolism > Metabolism of other amino acids

[Reactions]
- Hydrogen selenide => Selenophosphoric acid. ATP + Hydrogen selenide + H2O <=> AMP + Selenophosphoric acid + Orthophosphate (R03595, EC 2.7.9.3). Catalysed by selenide, water dikinase: Sps1 (116435079).
- O-Phosphoseryl-tRNA(Sec) + Selenophosphoric acid => L-Selenocysteinyl-tRNA(Sec). O-Phosphoseryl-tRNA(Sec) + Selenophosphoric acid + H2O <=> L-Selenocysteinyl-tRNA(Sec) + 2 Orthophosphate (R08224, EC 2.9.1.2). Catalysed by O-phospho-L-seryl-tRNASec:L-selenocysteinyl-tRNA synthase: SecS (116431474).
- Selenate => Adenylyl selenate. ATP + Selenate <=> Diphosphate + Adenylyl selenate (R04929, EC 2.7.7.4). Catalysed by 3'-phosphoadenosine 5'-phosphosulfate synthase: 116430724, Papss (116426131).
- Se-Methyl-L-selenocysteine => Methaneselenol. Se-Methyl-L-selenocysteine + H2O <=> Pyruvate + Ammonia + Methaneselenol (R09366, EC 4.4.1.1, 4.4.1.13). Catalysed by kynurenine---oxoglutarate transaminase / cysteine-S-conjugate beta-lyase / glutamine---phenylpyruvate transaminase: Kyat (116435178); cystathionine gamma-lyase: 116424809, 116424832.
- Se-Methyl-L-selenocysteine => Methylselenopyruvate. Se-Methyl-L-selenocysteine + 4-Methylthio-2-oxobutanoic acid <=> Methylselenopyruvate + L-Methionine (R09373, EC 2.6.1.-). Catalysed by kynurenine---oxoglutarate transaminase / cysteine-S-conjugate beta-lyase / glutamine---phenylpyruvate transaminase: Kyat.
- L-Selenocystathionine => Selenohomocysteine. L-Selenocystathionine + H2O <=> Selenohomocysteine + Ammonia + Pyruvate (R04941, EC 4.4.1.13). Catalysed by kynurenine---oxoglutarate transaminase / cysteine-S-conjugate beta-lyase / glutamine---phenylpyruvate transaminase: Kyat.
- L-Selenomethionine => Methaneselenol. L-Selenomethionine + H2O <=> Methaneselenol + Ammonia + 2-Oxobutanoate (R04770, EC 4.4.1.1). Catalysed by cystathionine gamma-lyase: 116424809, 116424832.
- L-Selenomethionine => Selenomethionyl-tRNA(Met). ATP + L-Selenomethionine + tRNA(Met) <=> AMP + Diphosphate + Selenomethionyl-tRNA(Met) (R04773, EC 6.1.1.10). Catalysed by methionyl-tRNA synthetase: MetRS (116429619), MetRS-m (116433440).
- Selenite => Hydrogen selenide. Hydrogen selenide + 3 NADP+ + 3 H2O <=> Selenite + 3 NADPH + 5 H+ (R03596, EC 1.8.1.9). Catalysed by thioredoxin reductase (NADPH): Trxr1 (116431805).
- Methylselenic acid => Methaneselenol. 2 NADPH + 2 H+ + Methylselenic acid <=> 2 NADP+ + 2 H2O + Methaneselenol (R09372, EC 1.8.1.9). Catalysed by thioredoxin reductase (NADPH): Trxr1.
